L-glutamine degradation I

Organism: Bifidobacterium breve 689b
Source: Bifidobacterium_breve_689b_PGDB PathoLogic 1.0 (computationally predicted pathway/genome database)

Steps:
1. L-glutamine + H2O => L-glutamate + ammonia + H+ (EC 3.5.1.38, 3.5.1.2; GLUTAMIN-RXN)
   part of the overall reaction 2 ATP + L-glutamine + hydrogencarbonate + H2O => L-glutamate + carbamoyl phosphate + 2 ADP + phosphate + 2 H+
   enzyme: Carbamoyl-phosphate synthase small chain, encoded by carA (KFKCNJGC_00651)
   enzyme: Carbamoyl-phosphate synthase large chain, encoded by carB (KFKCNJGC_00652)

Genes (2): carA, carB

Identifier: GLUTAMINDEG-PWY
Pathway class: L-glutamine Degradation
Evidence: computational
